UDP-alpha-D-xylose biosynthesis in Methanocella paludicola SANAE

Class: Nucleotide-sugar biosynthesis. Proteins placed by automatic annotation (unreviewed entries).

Other members. Genes: MCP_2720 (D1Z270)
